Organism: Pseudoalteromonas denitrificans DSM 6059. Proteins placed by automatic annotation (unreviewed entries).

Other members. Genes: SAMN02745724_02726 (A0A1I1MT22)

Pathway: L-tyrosine biosynthesis (amino-acid biosynthesis) in Pseudoalteromonas denitrificans DSM 6059.
